Organism: Methanocella paludicola SANAE. Proteins placed by automatic annotation (unreviewed entries).

Other members. Genes: MCP_1943 (D1YZZ3)

Pathway: Fe-Mo cofactor biosynthesis (cofactor biosynthesis) in Methanocella paludicola SANAE.
